L-tryptophan biosynthesis in Caryophanon latum

Class: Amino-acid biosynthesis. Proteins placed by automatic annotation (unreviewed entries).

Sub-pathway: L-tryptophan from chorismate
Step 1 of 5: anthranilate synthase (EC 4.1.3.27). Genes: trpE (A6K76_00010, A0A1C0Z5D2)
  chorismate + L-glutamine = anthranilate + pyruvate + L-glutamate + H(+) [RHEA:21732]
Step 2 of 5: anthranilate phosphoribosyltransferase (EC 2.4.2.18). Genes: trpD (A6K76_14455, A0A1C0YHS3)
  N-(5-phospho-beta-D-ribosyl)anthranilate + diphosphate = 5-phospho-alpha-D-ribose 1-diphosphate + anthranilate [RHEA:11768]
Step 3 of 5: phosphoribosylanthranilate isomerase (EC 5.3.1.24). Genes: trpF (A6K76_14445, A0A1C0YHQ5)
  N-(5-phospho-beta-D-ribosyl)anthranilate = 1-(2-carboxyphenylamino)-1-deoxy-D-ribulose 5-phosphate [RHEA:21540]
Step 4 of 5: indole-3-glycerol-phosphate synthase (EC 4.1.1.48). Genes: trpC (A6K76_14450, A0A1C0YHQ1)
  1-(2-carboxyphenylamino)-1-deoxy-D-ribulose 5-phosphate + H(+) = (1S,2R)-1-C-(indol-3-yl)glycerol 3-phosphate + CO2 + H2O [RHEA:23476]
Step 5 of 5: tryptophan synthase (EC 4.2.1.20). Genes: trpB (A6K76_14440, A0A1C0YHU8), trpA (A6K76_14435, A0A1C0YHW2), trpB (A6K76_00065, A0A1C0Z5E6)
  (1S,2R)-1-C-(indol-3-yl)glycerol 3-phosphate + L-serine = D-glyceraldehyde 3-phosphate + L-tryptophan + H2O [RHEA:10532]
